# Lysine biosynthesis - Komagataeibacter diospyri MI2
KEGG pathway kdo00300
Organism: Komagataeibacter diospyri MI2
The steps and any description are KEGG's general ones. This genome's genes are matched to them by orthology.
Only part of this genome's gene assignments is listed here.
Class: Metabolism > Amino acid metabolism

Reactions
(2S,4S)-4-Hydroxy-2,3,4,5-tetrahydrodipicolinate => 2,3,4,5-Tetrahydrodipicolinate. 2,3,4,5-Tetrahydrodipicolinate + NAD+ + H2O <=> (2S,4S)-4-Hydroxy-2,3,4,5-tetrahydrodipicolinate + NADH + H+ (R04198, EC 1.17.1.8). Catalysed by 4-hydroxy-tetrahydrodipicolinate reductase: dapB (ACE2AA_11825).
(2S,4S)-4-Hydroxy-2,3,4,5-tetrahydrodipicolinate => 2,3,4,5-Tetrahydrodipicolinate. 2,3,4,5-Tetrahydrodipicolinate + NADP+ + H2O <=> (2S,4S)-4-Hydroxy-2,3,4,5-tetrahydrodipicolinate + NADPH + H+ (R04199, EC 1.17.1.8). Catalysed by 4-hydroxy-tetrahydrodipicolinate reductase: dapB.
2,3,4,5-Tetrahydrodipicolinate => N-Succinyl-2-L-amino-6-oxoheptanedioate. Succinyl-CoA + 2,3,4,5-Tetrahydrodipicolinate + H2O <=> CoA + N-Succinyl-2-L-amino-6-oxoheptanedioate (R04365, EC 2.3.1.117). Catalysed by 2,3,4,5-tetrahydropyridine-2,6-dicarboxylate N-succinyltransferase: dapD (ACE2AA_14795).
